A6HKQ9
Organism: Rattus norvegicus (translated from human by orthology)
Evidence: text mining, prediction, high-throughput screens or automatic expansion of pathway diagrams; not curated as such by hand
Identifier: A6HKQ9

Text-mined or predicted regulation:
1. Transcription factors without a cited paper, each regulates transcription of A6HKQ9: A0A8I5ZMQ8 [ENCODE-proximal, PAZAR, DoRothEA confidence D]; E2f4 [ARACNe-GTEx, PAZAR, DoRothEA confidence D]; Egr1 [PAZAR, ReMap, DoRothEA confidence B]; Elf5, Elk1, Rara, Zkscan1 [ReMap, DoRothEA confidence D]; Ets1, Foxp1, Hnf4a, Mitf, Tfap2c [PAZAR, DoRothEA confidence D]; Fosl1 [ENCODE-proximal]